MapMan bin: Chromatin organisation > chromatin structure > DNA wrapping > histone (H2B)
Species: Daucus carota
Database: MapMan bin assignment (PLAZA 5.0)
Identifier: 12.1.1.2
Parent bin: Chromatin organisation > chromatin structure > DNA wrapping

Genes assigned to this bin (10):
- DCAR_005989
- DCAR_005992
- DCAR_005997
- DCAR_006001
- DCAR_006129
- DCAR_006133
- DCAR_015504
- DCAR_015610
- DCAR_018759
- DCAR_018894
